# Apparent Mineralocorticoid Excess Syndrome (SMP0120649, PW121905)

Organism: Mus musculus
Category: Metabolite Pathway / Disease

## Description
Apparent mineralocorticoid excess (AME), also known as cortisol 11-beta-ketoreductase deficiency, is an extremely rare inborn error of metabolism (IEM) and autosomal recessive disorder of the steroidogenesis pathway. It is caused by a mutation in the HSD11B2 gene which encodes for corticosteroid 11-beta-dehydrogenase isozyme 2, and enzyme that converts cortisol to cortisone in the cell. Without this enzyme being functional, an accumulation of tetrahydrocortisol builds up, while tetrahydrocortisone levels dissipate. AME is characterized excessive thirst and urination, and along with this, symptoms include low levels of aldosterone, failure to thrive and hypertension. Treatment with corticoids that suppress the secretion of cortisol within the body can affect blood pressure and aldosterone levels. Antihypertensive agents are also effective. It is estimated that AME affects less than 1 in 1,000,000 individuals, with less than 100 reported cases as of 2019.

## Steps
1. Reduced adrenal ferredoxin + Cholesterol + Hydrogen Ion + Oxygen => Water + Oxidized adrenal ferredoxin + 20α-Hydroxycholesterol; catalyst: Cytochrome P450 2C39 (Cyp2c39); EC 1.14.15.6; in Mitochondrion
2. 20α-Hydroxycholesterol + Reduced adrenal ferredoxin + Hydrogen Ion + Oxygen => Water + Oxidized adrenal ferredoxin + 20a,22b-Dihydroxycholesterol; catalyst: Cytochrome P450 2C39 (Cyp2c39); EC 1.14.15.6; in Mitochondrion
3. 2 Reduced adrenal ferredoxin + 2 Hydrogen Ion + 20a,22b-Dihydroxycholesterol + Oxygen => Pregnenolone + 2 Water + 2 Oxidized adrenal ferredoxin + 4-Methylpentanal; catalyst: Cytochrome P450 2C39 (Cyp2c39); EC 1.14.15.6; in Mitochondrion
4. Pregnenolone + NAD => NADH + Progesterone + Hydrogen Ion; catalyst: Short-chain dehydrogenase/reductase family 42E member 1 (Sdr42e1); in Endoplasmic Reticulum Membrane
5. Transport: Progesterone [Endoplasmic Reticulum] => Progesterone [Cytoplasm]
6. Hydrogen Ion + NADPH + Progesterone <=> 5a-Pregnane-3,20-dione + NADP; catalyst: Alcohol dehydrogenase [NADP(+)] (Akr1a1); EC 1.3.1.3; in Cytoplasm
7. Reduced adrenal ferredoxin + Progesterone + Oxygen => 11b-Hydroxyprogesterone + Water + Oxidized adrenal ferredoxin; catalyst: Cytochrome P450 2C54 (Cyp2c54); in Mitochondrion
8. 20α-Hydroxycholesterol + NADPH + Hydrogen Ion + Oxygen => Water + 17a,20a-Dihydroxycholesterol + NADP; catalyst: 1,25-dihydroxyvitamin D(3) 24-hydroxylase, mitochondrial (Cyp24a1); in Mitochondrion
9. Reduced adrenal ferredoxin + Hydrogen Ion + 17a,20a-Dihydroxycholesterol + Oxygen => Water + Oxidized adrenal ferredoxin + 4-Methylpentanal + 17a-Hydroxypregnenolone; catalyst: Cytochrome P450 2C39 (Cyp2c39); EC 1.14.15.6; in Mitochondrion
10. Oxygen + NADPH + 17a-Hydroxypregnenolone + Hydrogen Ion <=> Water + 17α,21-Dihydroxypregnenolone + NADP; EC 1.14.99.10; in Endoplasmic Reticulum Membrane
11. Reduced adrenal ferredoxin + 17α,21-Dihydroxypregnenolone + Oxygen => Water + Oxidized adrenal ferredoxin + 11b,17a,21-Trihydroxypreg-nenolone; catalyst: Cytochrome P450 2D9 (Cyp2d9); EC 1.14.15.4; in Mitochondrion
12. NAD + 17α,21-Dihydroxypregnenolone => NADH + Cortexolone + Hydrogen Ion; catalyst: Short-chain dehydrogenase/reductase family 42E member 1 (Sdr42e1); in Endoplasmic Reticulum Membrane
13. Cortexolone + Reduced adrenal ferredoxin + Oxygen => Cortisol + Water + Oxidized adrenal ferredoxin; catalyst: Cytochrome P450 2D9 (Cyp2d9); EC 1.14.15.4; in Mitochondrion
14. Cortisol + NADP => Cortisone + NADPH + Hydrogen Ion; EC 1.1.1.-; in Endoplasmic Reticulum Membrane
15. NADH + Cortisol + Hydrogen Ion <=> NAD + 11b,17a,21-Trihydroxypreg-nenolone; catalyst: Short-chain dehydrogenase/reductase family 42E member 1 (Sdr42e1); in Endoplasmic Reticulum Membrane
16. NAD + 17a-Hydroxypregnenolone => NADH + 17-Hydroxyprogesterone + Hydrogen Ion; catalyst: Short-chain dehydrogenase/reductase family 42E member 1 (Sdr42e1); in Endoplasmic Reticulum Membrane
17. Reduced adrenal ferredoxin + 17-Hydroxyprogesterone + Oxygen => Water + Oxidized adrenal ferredoxin + 21-Deoxycortisol; catalyst: Cytochrome P450 2D9 (Cyp2d9); EC 1.14.15.4; in Mitochondrion
18. Tetrahydrocortisone + NADP <=> Hydrogen Ion + 17a,21-Dihydroxy-5b-pregnane-3,11,20-trione + NADPH; catalyst: Alcohol dehydrogenase [NADP(+)] (Akr1a1); in Cytoplasm
19. 17a,21-Dihydroxy-5b-pregnane-3,11,20-trione + NADP <=> Hydrogen Ion + Cortisone + NADPH; catalyst: Alcohol dehydrogenase [NADP(+)] (Akr1a1); EC 1.3.1.3; in Cytoplasm
20. 3a-Hydroxy-5b-pregnane-20-one + NADP <=> Hydrogen Ion + 5a-Pregnane-3,20-dione + NADPH; catalyst: Alcohol dehydrogenase [NADP(+)] (Akr1a1); in Cytoplasm
21. Tetrahydrocortisol + NADP <=> Hydrogen Ion + Dihydrocortisol + NADPH; catalyst: Alcohol dehydrogenase [NADP(+)] (Akr1a1); in Cytoplasm
22. Dihydrocortisol + NADP <=> Hydrogen Ion + Cortisol + NADPH; catalyst: Alcohol dehydrogenase [NADP(+)] (Akr1a1); EC 1.3.1.3; in Cytoplasm
23. Reduced adrenal ferredoxin + Cholesterol + Hydrogen Ion + Oxygen => Water + Oxidized adrenal ferredoxin + 22b-Hydroxycholesterol; catalyst: Cytochrome P450 2C39 (Cyp2c39); EC 1.14.15.6; in Mitochondrion
24. Reduced adrenal ferredoxin + Hydrogen Ion + 22b-Hydroxycholesterol + Oxygen => Water + Oxidized adrenal ferredoxin + 20a,22b-Dihydroxycholesterol; catalyst: Cytochrome P450 2C39 (Cyp2c39); EC 1.14.15.6; in Mitochondrion
25. Tetrahydrocorticosterone + NADP <=> 11b,21-Dihydroxy-5b-pregnane-3,20-dione + NADPH; catalyst: Alcohol dehydrogenase [NADP(+)] (Akr1a1); in Cytoplasm
26. Tetrahydrocorticosterone + NADP => 3a,21-Dihydroxy-5b-pregnane-11,20-dione + NADPH + Hydrogen Ion; catalyst: Corticosteroid 11-beta-dehydrogenase isozyme 1 (Sdr16c6); EC 1.1.1.146; in Endoplasmic Reticulum Membrane
27. 3a,21-Dihydroxy-5b-pregnane-11,20-dione + NADP => 21-Hydroxy-5b-pregnane-3,11,20-trione + Hydrogen Ion + NADPH; catalyst: Alcohol dehydrogenase [NADP(+)] (Akr1a1); in Cytoplasm
28. 11b,21-Dihydroxy-3,20-oxo-5b-pregnan-18-al + NADPH => 3a,11b,21-Trihydroxy-20-oxo-5b-pregnan-18-al + NADP; catalyst: Alcohol dehydrogenase [NADP(+)] (Akr1a1); in Cytoplasm
29. 11b,21-Dihydroxy-3,20-oxo-5b-pregnan-18-al + NADP => Aldosterone + NADPH; catalyst: Alcohol dehydrogenase [NADP(+)] (Akr1a1); EC 1.3.1.3; in Cytoplasm
30. 21-Deoxycortisol + Oxygen + Reduced acceptor => Water + Acceptor + Cortisol; EC 1.14.99.10; in Endoplasmic Reticulum Membrane
31. Water + 21-Deoxycortisol + Acceptor => Oxygen + Reduced acceptor + 11b-Hydroxyprogesterone; catalyst: 1,25-dihydroxyvitamin D(3) 24-hydroxylase, mitochondrial (Cyp24a1); in Endoplasmic Reticulum Membrane
32. Oxygen + Pregnenolone + Reduced acceptor => Water + Acceptor + 21-Hydroxypregnenolone; EC 1.14.99.10; in Endoplasmic Reticulum Membrane
33. NAD + 21-Hydroxypregnenolone => NADH + Deoxycorticosterone + Hydrogen Ion; catalyst: Short-chain dehydrogenase/reductase family 42E member 1 (Sdr42e1); in Endoplasmic Reticulum Membrane
34. Reduced adrenal ferredoxin + Deoxycorticosterone + Oxygen => Water + Oxidized adrenal ferredoxin + Corticosterone; catalyst: Cytochrome P450 2D9 (Cyp2d9); EC 1.14.15.4; in Mitochondrion
35. Corticosterone + NADP => 11-Dehydrocorticosterone + NADPH; EC 1.1.1.-; in Endoplasmic Reticulum
36. 11-Dehydrocorticosterone => 21-Hydroxy-5b-pregnane-3,11,20-trione; spontaneous; in Cytoplasm
37. Reduced adrenal ferredoxin + Oxygen + Corticosterone => Water + Oxidized adrenal ferredoxin + 18-Hydroxycorticosterone; catalyst: Cytochrome P450 2D9 (Cyp2d9); EC 1.14.15.4; in Mitochondrion
38. Reduced adrenal ferredoxin + 18-Hydroxycorticosterone + Oxygen => 2 Water + Oxidized adrenal ferredoxin + Aldosterone; catalyst: Cytochrome P450 2C54 (Cyp2c54); in Mitochondrion
39. Corticosterone => 11b,21-Dihydroxy-5b-pregnane-3,20-dione; spontaneous; in Cytoplasm
40. Oxygen + Reduced acceptor + 11b-Hydroxyprogesterone => Water + Corticosterone + Acceptor; EC 1.14.99.10; in Endoplasmic Reticulum Membrane
41. Oxygen + Progesterone + Reduced acceptor => Water + Acceptor + Deoxycorticosterone; EC 1.14.99.10; in Endoplasmic Reticulum Membrane
42. Oxygen + Pregnenolone + Reduced acceptor => Water + Acceptor + 17a-Hydroxypregnenolone; catalyst: 1,25-dihydroxyvitamin D(3) 24-hydroxylase, mitochondrial (Cyp24a1); in Endoplasmic Reticulum Membrane
43. Oxygen + Progesterone + Reduced acceptor => Water + 17-Hydroxyprogesterone + Acceptor; catalyst: 1,25-dihydroxyvitamin D(3) 24-hydroxylase, mitochondrial (Cyp24a1); in Endoplasmic Reticulum Membrane
44. Oxygen + 17-Hydroxyprogesterone + Reduced acceptor => Water + Acceptor + Cortexolone; EC 1.14.99.10; in Endoplasmic Reticulum Membrane

## Linked pathways
Steroid Biosynthesis (SMP0000023) via Cholesterol

## Proteins
Reduced adrenal ferredoxin; Oxidized adrenal ferredoxin; Cytochrome P450 2C39 (Cyp2c39, P56656); Cytochrome P450 2D9 (Cyp2d9, P11714); Short-chain dehydrogenase/reductase family 16C member 6 (Sdr16c6, Q05A13); Cytochrome P450 2C54 (Cyp2c54, Q6XVG2); Alcohol dehydrogenase [NADP(+)] (Akr1a1, Q9JII6); Short-chain dehydrogenase/reductase family 42E member 1 (Sdr42e1, Q9D665); 1,25-dihydroxyvitamin D(3) 24-hydroxylase, mitochondrial (Cyp24a1, Q64441)

## Metabolites
11-Dehydrocorticosterone; 11b,17a,21-Trihydroxypreg-nenolone; 11b,21-Dihydroxy-3,20-oxo-5b-pregnan-18-al; 11b,21-Dihydroxy-5b-pregnane-3,20-dione; 11b-Hydroxyprogesterone; 17-Hydroxyprogesterone; 17a,20a-Dihydroxycholesterol; 17a,21-Dihydroxy-5b-pregnane-3,11,20-trione; 17a-Hydroxypregnenolone; 17α,21-Dihydroxypregnenolone; 18-Hydroxycorticosterone; 20a,22b-Dihydroxycholesterol; 20α-Hydroxycholesterol; 21-Deoxycortisol; 21-Hydroxy-5b-pregnane-3,11,20-trione; 21-Hydroxypregnenolone; 22b-Hydroxycholesterol; 3a,11b,21-Trihydroxy-20-oxo-5b-pregnan-18-al; 3a,21-Dihydroxy-5b-pregnane-11,20-dione; 3a-Hydroxy-5b-pregnane-20-one; 4-Methylpentanal; 5a-Pregnane-3,20-dione; Acceptor; Aldosterone; Cholesterol; Cortexolone; Corticosterone; Cortisol; Cortisone; Deoxycorticosterone; Dihydrocortisol; Hydrogen Ion; NAD; NADH; NADP; NADPH; Oxygen; Pregnenolone; Progesterone; Reduced acceptor; Tetrahydrocorticosterone; Tetrahydrocortisol; Tetrahydrocortisone; Water

## References
PMID 15761540, PMID 10074485, PMID 10842086, PMID 16141072, PMID 15489334, PMID 15102943, PMID 21183079, PMID 2831949